MapMan bin: Protein modification > phosphorylation > protein aspartate phosphatase superfamily > FCP phosphatase families > subcluster E phosphatase
Species: Trochodendron aralioides
Database: MapMan bin assignment (PLAZA 5.0)
Identifier: 18.4.26.1.3
Parent bin: Protein modification > phosphorylation > protein aspartate phosphatase superfamily > FCP phosphatase families

Genes assigned to this bin (4):
TAR623G0105, TAR633G0423, TAR636G2849, TAR636G3459
